7,8-dihydroneopterin triphosphate biosynthesis in Rhodospira trueperi

Class: Cofactor biosynthesis. Proteins placed by automatic annotation (unreviewed entries).

Sub-pathway: 7,8-dihydroneopterin triphosphate from GTP
Step 1 of 1: GTP cyclohydrolase I (EC 3.5.4.16). Genes: folE (SAMN05421720_109103, A0A1G7EJJ4)
  GTP + H2O = 7,8-dihydroneopterin 3'-triphosphate + formate + H(+) [RHEA:17473]
